Organism: Chenopodium quinoa
Source: MapMan bin assignment (MapMan store resource 546)

Genes assigned to this bin (2):
- aur62024448-ra
- aur62026038-ra

MapMan bin: RNA processing > RNA homeostasis > Exosome complex > EXO9 core complex > component RRP43
Identifier: 16.4.2.1.4
Parent bin: RNA processing > RNA homeostasis > Exosome complex > EXO9 core complex
